Maturation

Organism: Zea mays ver5
Source: Plant Reactome R-ZMY-9675782

Inferred computationally, by protein orthology, from the curated rice pathway; names of forms and residue numbers follow that pathway's proteins.

Part of: Synthesis of DNA

Steps (the source gives no order; links and order are inferred where one step's product is used by another):

(1) Recruitment of DNA2 endonuclease
Equation: Processive complex:Okazaki fragment:Flap:RPA heterotrimer + Zm00001eb072560 => Processive complex:Okazaki fragment:Flap:RPA heterotrimer:DNA2
Location: nucleoplasm
Where:
  Processive complex:Okazaki fragment:Flap:RPA heterotrimer = complex of Processive complex:Okazaki fragment:Flap, RPA-C
  Processive complex:Okazaki fragment:Flap = complex of Processive complex:Okazaki fragment, Flap
  Processive complex:Okazaki fragment = complex of Processive complex, Okazaki fragment
  Processive complex = complex of DNA polymerase delta tetramer, RNA primer:DNA primer:origin duplex:PCNA homotrimer
  DNA polymerase delta tetramer = complex of Zm00001eb201340, Zm00001eb002170, Homologues of POLD3, Ghost homologue of POLD4
  Homologues of POLD3 = any of Zm00001eb338160, Zm00001eb120810
  RNA primer:DNA primer:origin duplex:PCNA homotrimer = complex of RNA primer:origin duplex:DNA primer, PCNA homotrimer
  RNA primer:origin duplex:DNA primer = complex of DNA primer, RNA primer:origin duplex:DNA polymerase alpha:primase complex
  RNA primer:origin duplex:DNA polymerase alpha:primase complex = complex of RNA primer, origin of replication, DNA polymerase alpha:primase
  DNA polymerase alpha:primase = complex of Zm00001eb146610, Zm00001eb409930, Homologues of POLA3, Ghost homologue of POLA4
  Homologues of POLA3 = any of Zm00001eb407100, Zm00001eb421110
  PCNA homotrimer = complex of 3 Homologues of PCNA
  Homologues of PCNA = any of Zm00001eb258230, Zm00001eb192050
  RPA-C = complex of Homologues of RPA3, Zm00001eb266890, Homologues of RPA2C
  Homologues of RPA3 = any of Zm00001eb333640, Zm00001eb127650
  Homologues of RPA2C = any of Zm00001eb273330, Zm00001eb226220
  Processive complex:Okazaki fragment:Flap:RPA heterotrimer:DNA2 = complex of Processive complex:Okazaki fragment:Flap:RPA heterotrimer, Zm00001eb072560
Next: step 2

(2) Removal of RNA primer and dissociation of RPA and DNA2
Equation: Processive complex:Okazaki fragment:Flap:RPA heterotrimer:DNA2 => Processive complex:Okazaki fragment:Remaining flap + RPA-C + Zm00001eb072560 + AMP + CMP + GMP + UMP
Location: nucleoplasm
Where:
  Processive complex:Okazaki fragment:Remaining flap = complex of Okazaki fragment, Remaining Flap, origin of replication, PCNA homotrimer, DNA polymerase delta tetramer
  CMP = cytidine 5'-monophosphate(2-)
  GMP = guanosine 5'-monophosphate(2-)
  UMP = uridine 5'-monophosphate(2-)
Next: step 1, step 3

(3) Removal of remaining Flap
Equation: Processive complex:Okazaki fragment:Remaining flap => Processive complex:nicked DNA from adjacent Okazaki fragments
Location: nucleoplasm
Catalysed by: Zm00001eb294290, 5'-flap endonuclease activity
Where:
  Processive complex:nicked DNA from adjacent Okazaki fragments = complex of origin of replication, PCNA homotrimer, DNA polymerase delta tetramer, Okazaki fragment minus Flap

(4) Joining of adjacent Okazaki fragments
Equation: Okazaki fragment => ligated okazaki fragment
Location: nucleoplasm
Catalysed by: Zm00001eb045200, DNA ligase activity (EC 6.5.1)

Participating genes (18): Zm00001eb002170, Zm00001eb045200, Zm00001eb072560, Zm00001eb120810, Zm00001eb127650, Zm00001eb146610, Zm00001eb192050, Zm00001eb201340, Zm00001eb226220, Zm00001eb258230, Zm00001eb266890, Zm00001eb273330, Zm00001eb294290, Zm00001eb333640, Zm00001eb338160, Zm00001eb407100, Zm00001eb409930, Zm00001eb421110